Purine nucleoside salvage in Kocuria sediminis

Class: Purine metabolism. Proteins placed by automatic annotation (unreviewed entries).

Member: purine-nucleoside phosphorylase (EC 2.4.2.1). Genes: GMA12_11250 (A0A6N8GR05)
  a purine 2'-deoxy-D-ribonucleoside + phosphate = a purine nucleobase + 2-deoxy-alpha-D-ribose 1-phosphate [RHEA:36431]
